One subsystem of EMBL GEMs Gordonia desulfuricans NBRC 100010, a genome-scale metabolic model of Gordonia desulfuricans NBRC 100010: 18 reactions and 12 genes.
The model file names no subsystems; reactions are grouped by the subsystem or pathway that their identifiers have in BiGG, VMH, KEGG or MetaCyc, so a group may be only a fragment of its pathway.

1. Catechol 2 3 dioxygenase, EC 1.13.11.2
   O2 + Catechol => 2-Hydroxymuconate semialdehyde  (cytosol)
   Genes: WP_020793392.1

2. 2 Hydroxymuconate semialdehyde, EC 1.2.1.85
   H2O + NAD+ + 2-Hydroxymuconate semialdehyde => 3 H+ + NADH + 2-Hydroxymuconate  (cytosol)
   Genes: WP_059039594.1

3. 4 oxalocrotonate tautomerase, EC 5.3.2.6
   2-Hydroxymuconate <=> 4-oxalocrotonate  (cytosol)
   Genes: WP_020789814.1

4. 4 oxalocrotonate decarboxylase
   H+ + 4-oxalocrotonate => CO2 + 2-Oxopent-4-enoate  (cytosol)
   Genes: WP_059036237.1

5. 2 hydroxymuconic semi aldehyde, EC 3.7.1.9
   H2O + 2-Hydroxymuconate semialdehyde => Formate + 2 H+ + 2-Oxopent-4-enoate  (cytosol)
   Genes: WP_083533783.1

6. Toluene monooxygenase  pWW0, EC 1.14.13.-
   H+ + NADH + O2 + P-methyltoluene => H2O + NAD+ + 4-methylbenzyl alcohol  (cytosol)
   Genes: WP_059037734.1 and WP_059039589.1

7. Benzyl alcohol dehydrogenase, EC 1.1.1.90
   NAD+ + 4-methylbenzyl alcohol => H+ + NADH + P-methylbenzaldehyde  (cytosol)
   Genes: WP_059039823.1

8. Benzaldehyde dehydrogenase, EC 1.2.1.28, 1.2.1.3, 1.2.1.7
   H2O + NAD+ + P-methylbenzaldehyde => 2 H+ + NADH + P-toluate  (cytosol)

9. Benzoate 1 2 dioxygenase, EC 1.14.12.-
   H+ + NADH + O2 + P-toluate => NAD+ + Cis-1,2-Dihydroxy-4-methylcyclohexa-3,5-diene-1-carboxylate  (cytosol)
   Genes: WP_059039755.1 and WP_059039757.1

10. 1 2 dihydrodihydroxybenzoate dehydrogenase, EC 1.3.1.67
   NAD+ + Cis-1,2-Dihydroxy-4-methylcyclohexa-3,5-diene-1-carboxylate => CO2 + NADH + 4-Methylcatechol  (cytosol)

11. Catechol 2 3 dioxygenase, EC 1.13.11.2
   O2 + 4-Methylcatechol => H+ + 2-Hydroxy-5-methyl-cis,cis-muconic semialdehyde  (cytosol)
   Genes: WP_020793392.1

12. 2 Hydroxymuconate semialdehyde, EC 1.2.1.85
   H2O + NAD+ + 2-Hydroxy-5-methyl-cis,cis-muconic semialdehyde => 2 H+ + NADH + 2-Hydroxy-5-methyl-cis,cis-muconate  (cytosol)
   Genes: WP_059039594.1

13. 4 oxalocrotonate tautomerase  pXylene, EC 5.3.2.6
   2-Hydroxy-5-methyl-cis,cis-muconate <=> 2-oxo-5-methyl-cis-muconate  (cytosol)
   Genes: WP_020789814.1

14. 4 oxalocrotonate decarboxylase p xylene, EC 4.1.1.77
   H+ + 2-oxo-5-methyl-cis-muconate => CO2 + 2-Hydroxy-cis-hex-2,4-dienoate  (cytosol)
   Genes: WP_059036237.1

15. 2 oxopent 4 enoate hydratase p xylene, EC 4.2.1.132
   H2O + 2-Hydroxy-cis-hex-2,4-dienoate => 4-Hydroxy-2-oxohexanoic acid  (cytosol)
   Genes: WP_059038168.1

16. 4-hydroxy-2-oxopentanoate aldolase(p-xylene), EC 4.1.3.43
   4-Hydroxy-2-oxohexanoic acid => Propanal + Pyruvate  (cytosol)
   Genes: WP_059036115.1

17. 2 hydroxymuconic semi aldehyde  p xylene, EC 3.7.1.9
   H2O + 2-Hydroxy-5-methyl-cis,cis-muconic semialdehyde => Formate + H+ + 2-Hydroxy-cis-hex-2,4-dienoate  (cytosol)
   Genes: WP_083533783.1

18. Toluene monooxygenase  pWW0, EC 1.14.13, 1.14.13.
   H+ + NADH + O2 + Toluene => H2O + NAD+ + Benzyl alcohol  (cytosol)
   Genes: WP_059037734.1 and WP_059039589.1

Subsystem: Aromatic Compounds Degradation, Toluene Pathway